A KEGG organism pathway
Organism: Halorussus vallis (Prokaryotes > Archaea > Methanobacteriota > Halorussus)
The steps and any description are KEGG's general ones. This genome's genes are matched to them by orthology.

## Reactions
1-Hydroxymethylnaphthalene => 1-Naphthaldehyde. 1-Hydroxymethylnaphthalene + NAD+ <=> 1-Naphthaldehyde + NADH + H+ (R06917, EC 1.1.1.1). Catalysed by alcohol dehydrogenase: NGM07_22155.
(2-Naphthyl)methanol => 2-Naphthaldehyde. (2-Naphthyl)methanol + NAD+ <=> 2-Naphthaldehyde + NADH + H+ (R06927, EC 1.1.1.1). Catalysed by alcohol dehydrogenase: NGM07_22155.

This pathway is Naphthalene degradation - Halorussus vallis.
KEGG pathway haxy00626
Class: Metabolism > Xenobiotics biodegradation and metabolism
